One subsystem of EMBL GEMs Mycobacterium palustre DSM 44572, a genome-scale metabolic model of Mycobacterium palustre DSM 44572: 3 reactions and 4 genes.
The model file names no subsystems; reactions are grouped by the subsystem or pathway that their identifiers have in BiGG, VMH, KEGG or MetaCyc, so a group may be only a fragment of its pathway.

- 2 H+ [cytosol] + H2 [cytosol] + Menaquinone 8 [cytosol] => Menaquinol 8 [cytosol] + 2 H+ [extracellular space]. Hydrogenase (menaquinone8: 2 protons), encoded by WP_085076255.1 and WP_085080391.1.
- 3 H+ [cytosol] + Nicotinamide adenine dinucleotide - reduced [cytosol] + Ubiquinone [cytosol] => Nicotinamide adenine dinucleotide [cytosol] + 2 H+ [extracellular space] + Ubiquinol [cytosol]. NADH dehydrogenase, encoded by WP_085076408.1.
- Flavin adenine dinucleotide reduced + Ubiquinone => Flavin adenine dinucleotide oxidized + Ubiquinol in the cytosol. Succinate dehydrogenase cytochrome b, encoded by WP_085080295.1.

Subsystem: Energy Metabolism